Organism: Thalassovita mediterranea. Proteins placed by automatic annotation (unreviewed entries).

Sub-pathway: GMP from guanine
Step 1 of 1: hypoxanthine phosphoribosyltransferase (EC 2.4.2.8); xanthine phosphoribosyltransferase (EC 2.4.2.22). Genes: gpt (TM5383_00640, A0A0P1H0D9)
  IMP + diphosphate = hypoxanthine + 5-phospho-alpha-D-ribose 1-diphosphate [RHEA:17973]
  GMP + diphosphate = guanine + 5-phospho-alpha-D-ribose 1-diphosphate [RHEA:25424]
  XMP + diphosphate = xanthine + 5-phospho-alpha-D-ribose 1-diphosphate [RHEA:10800]

Pathway: GMP biosynthesis via salvage pathway (purine metabolism) in Thalassovita mediterranea.
